Amino sugar and nucleotide sugar metabolism - Ahniella affigens
KEGG pathway xba00520
Organism: Ahniella affigens (Prokaryotes > Bacteria > other Gammaproteobacteria > Ahniella)
Genes are placed on KEGG's reference pathway by orthology. The organism may not use every step.
Class: Metabolism > Glycan biosynthesis and metabolism

UDP-MurNAc biosynthesis, Fru-6P => UDP-MurNAc (module M00995, complete in this genome)
1. D-Fructose 6-phosphate => D-Glucosamine 6-phosphate. L-Glutamine + D-Fructose 6-phosphate <=> L-Glutamate + D-Glucosamine 6-phosphate (R00768, EC 2.6.1.16). Catalysed by glutamine---fructose-6-phosphate transaminase (isomerizing): C7S18_16350, glmS (C7S18_14685).
2. D-Glucosamine 6-phosphate <=> alpha-D-Glucosamine 1-phosphate. alpha-D-Glucosamine 1-phosphate <=> D-Glucosamine 6-phosphate (R02060, EC 5.4.2.10). Catalysed by phosphoglucosamine mutase: C7S18_10840.
3. alpha-D-Glucosamine 1-phosphate => N-Acetyl-alpha-D-glucosamine 1-phosphate. Acetyl-CoA + alpha-D-Glucosamine 1-phosphate <=> CoA + N-Acetyl-alpha-D-glucosamine 1-phosphate (R05332, EC 2.3.1.157). Catalysed by bifunctional UDP-N-acetylglucosamine pyrophosphorylase / glucosamine-1-phosphate N-acetyltransferase: glmU (C7S18_05315).
4. N-Acetyl-alpha-D-glucosamine 1-phosphate => UDP-N-acetyl-alpha-D-glucosamine. UTP + N-Acetyl-alpha-D-glucosamine 1-phosphate <=> Diphosphate + UDP-N-acetyl-alpha-D-glucosamine (R00416, EC 2.7.7.23). Catalysed by bifunctional UDP-N-acetylglucosamine pyrophosphorylase / glucosamine-1-phosphate N-acetyltransferase: glmU.
5. UDP-N-acetyl-alpha-D-glucosamine => UDP-N-acetyl-3-(1-carboxyvinyl)-D-glucosamine. Phosphoenolpyruvate + UDP-N-acetyl-alpha-D-glucosamine <=> UDP-N-acetyl-3-(1-carboxyvinyl)-D-glucosamine + Orthophosphate (R00660, EC 2.5.1.7). Catalysed by UDP-N-acetylglucosamine 1-carboxyvinyltransferase: murA (C7S18_03275).
6. UDP-N-acetyl-3-(1-carboxyvinyl)-D-glucosamine => UDP-N-acetylmuramate. UDP-N-acetylmuramate + NAD+ <=> UDP-N-acetyl-3-(1-carboxyvinyl)-D-glucosamine + NADH + H+ (R03191, EC 1.3.1.98). Catalysed by UDP-N-acetylmuramate dehydrogenase: C7S18_06530. Alternatively: UDP-N-acetylmuramate + NADP+ <=> UDP-N-acetyl-3-(1-carboxyvinyl)-D-glucosamine + NADPH + H+ (R03192, EC 1.3.1.98). Catalysed by UDP-N-acetylmuramate dehydrogenase: C7S18_06530.

UDP-MurNAc biosynthesis, anhMurNAc => UDP-MurNAc (module M00996, complete in this genome)
1. 1,6-Anhydro-N-acetyl-beta-muramate => N-Acetylmuramic acid 6-phosphate. ATP + 1,6-Anhydro-N-acetyl-beta-muramate + H2O <=> ADP + N-Acetylmuramic acid 6-phosphate (R12755, EC 2.7.1.170). Catalysed by anhydro-N-acetylmuramic acid kinase: C7S18_11165.
2. N-Acetylmuramic acid 6-phosphate => N-Acetylmuramate. N-Acetylmuramic acid 6-phosphate + H2O <=> N-Acetylmuramate + Orthophosphate (R11785, EC 3.1.3.105). Catalysed by N-acetyl-D-muramate 6-phosphate phosphatase: gph (C7S18_13155).
3. N-Acetylmuramate => N-Acetylmuramic acid alpha-1-phosphate. N-Acetylmuramate + ATP <=> N-Acetylmuramic acid alpha-1-phosphate + ADP (R11024, EC 2.7.1.221). Catalysed by N-acetylmuramate 1-kinase: C7S18_22650.
4. N-Acetylmuramic acid alpha-1-phosphate => UDP-N-acetylmuramate. N-Acetylmuramic acid alpha-1-phosphate + UTP <=> UDP-N-acetylmuramate + Diphosphate (R11025, EC 2.7.7.99). Catalysed by N-acetyl-alpha-D-muramate 1-phosphate uridylyltransferase: C7S18_18140.

UDP-Glc biosynthesis, Glc => UDP-Glc (module M00549, complete in this genome)
1. alpha-D-Glucose => alpha-D-Glucose 6-phosphate. ATP + alpha-D-Glucose <=> ADP + alpha-D-Glucose 6-phosphate (R01786, EC 2.7.1.2). Catalysed by glucokinase: glk (C7S18_02245).
2. alpha-D-Glucose 6-phosphate <=> D-Glucose 1-phosphate. D-Glucose 1-phosphate <=> alpha-D-Glucose 6-phosphate (R00959, EC 5.4.2.2). Catalysed by phosphomannomutase / phosphoglucomutase: C7S18_20435.
3. D-Glucose 1-phosphate <=> UDP-glucose. UTP + D-Glucose 1-phosphate <=> Diphosphate + UDP-glucose (R00289, EC 2.7.7.9). Catalysed by UTP--glucose-1-phosphate uridylyltransferase: galU (C7S18_04915).

UDP-Xyl/L-Ara biosynthesis, UDP-Glc => UDP-Xyl => UDP-L-Ala (module M00997, complete in this genome)
1. UDP-glucose => UDP-glucuronate. UDP-glucose + H2O + 2 NAD+ <=> UDP-glucuronate + 2 NADH + 2 H+ (R00286, EC 1.1.1.22). Catalysed by UDPglucose 6-dehydrogenase: C7S18_09220.
2. UDP-glucuronate => UDP-D-xylose. UDP-glucuronate <=> UDP-D-xylose + CO2 (R01384, EC 4.1.1.35). Catalysed by UDP-glucuronate decarboxylase: C7S18_09215.
3. UDP-D-xylose <=> UDP-L-arabinose. UDP-L-arabinose <=> UDP-D-xylose (R01473, EC 5.1.3.5). Catalysed by UDP-arabinose 4-epimerase: galE (C7S18_09210).

GDP-Man biosynthesis, Fru-6P => GDP-Man (module M01000, complete in this genome)
1. D-Fructose 6-phosphate <=> D-Mannose 6-phosphate. D-Mannose 6-phosphate <=> D-Fructose 6-phosphate (R00772, EC 5.3.1.8). Catalysed by mannose-1-phosphate guanylyltransferase / mannose-6-phosphate isomerase: C7S18_15445.
2. D-Mannose 6-phosphate <=> D-Mannose 1-phosphate (R01818, EC 5.4.2.8). Catalysed by phosphomannomutase / phosphoglucomutase: C7S18_20435.
3. D-Mannose 1-phosphate <=> GDP-mannose. GTP + D-Mannose 1-phosphate <=> Diphosphate + GDP-mannose (R00885, EC 2.7.7.13). Catalysed by mannose-1-phosphate guanylyltransferase / mannose-6-phosphate isomerase: C7S18_15445.

Further reactions
UDP-glucuronate <=> UDP-D-galacturonate (R01385, EC 5.1.3.6). Catalysed by UDP-glucuronate 4-epimerase: C7S18_00680.
UDP-glucose <=> UDP-alpha-D-galactose (R00291, EC 5.1.3.2). Catalysed by UDP-glucose 4-epimerase: C7S18_18695.
N-Acetyl-D-glucosamine 6-phosphate => D-Glucosamine 6-phosphate. N-Acetyl-D-glucosamine 6-phosphate + H2O <=> D-Glucosamine 6-phosphate + Acetate (R02059, EC 3.5.1.25). Catalysed by N-acetylglucosamine-6-phosphate deacetylase: nagA (C7S18_16355).
N-Acetyl-D-glucosamine => N-Acetyl-D-glucosamine 6-phosphate. Protein N(pi)-phospho-L-histidine + N-Acetyl-D-glucosamine <=> Protein histidine + N-Acetyl-D-glucosamine 6-phosphate (R05199, EC 2.7.1.193). Catalysed by N-acetylglucosamine PTS system EIICBA or EIICB component: C7S18_16325.
N-Acetyl-D-glucosamine => N-Acetyl-alpha-D-glucosamine 1-phosphate. N-Acetyl-D-glucosamine + ATP <=> N-Acetyl-alpha-D-glucosamine 1-phosphate + ADP (R08968, EC 2.7.1.162, 2.7.1.-). Catalysed by N-acetylmuramate 1-kinase: C7S18_22650.
Chitobiose => N-Acetyl-D-glucosamine. Chitobiose + H2O <=> 2 N-Acetyl-D-glucosamine (R00022, EC 3.2.1.52). Catalysed by beta-N-acetylhexosaminidase: C7S18_15965; hexosaminidase: C7S18_16335.
alpha-D-Glucose 6-phosphate <=> beta-D-Fructose 6-phosphate (R02740, EC 5.3.1.9). Catalysed by glucose-6-phosphate isomerase: C7S18_09130.
alpha-D-Glucose 6-phosphate <=> D-Fructose 6-phosphate (R13199, EC 5.3.1.9). Catalysed by glucose-6-phosphate isomerase: C7S18_09130.
D-Mannose => D-Mannose 6-phosphate. Protein N(pi)-phospho-L-histidine + D-Mannose <=> Protein histidine + D-Mannose 6-phosphate (R02630, EC 2.7.1.191). Catalysed by mannose PTS system EIIA component: C7S18_01595.
GDP-L-fucose <=> GDP-4-dehydro-6-deoxy-D-mannose. GDP-L-fucose + NADP+ <=> GDP-4-dehydro-6-deoxy-D-mannose + NADPH + H+ (R05692, EC 1.1.1.271). Catalysed by GDP-L-fucose synthase: C7S18_09200.
D-Fructose => D-Fructose 6-phosphate. ATP + D-Fructose <=> ADP + D-Fructose 6-phosphate (R00760, EC 2.7.1.4). Catalysed by fructokinase: C7S18_00855.

Other genes on the map
C7S18_23120: Vi polysaccharide biosynthesis protein VipA/TviB [K02474; EC 1.1.1.136, 1.1.1.-]
gmd (C7S18_09205): GDP-mannose 4,6-dehydratase [K01711; EC 4.2.1.47]
C7S18_21365: NAD(P)H-flavin reductase [K00523; EC 1.17.1.1]

Modules complete in this genome
UDP-Glc biosynthesis, Glc => UDP-Glc (M00549)
UDP-GlcNAc biosynthesis, prokaryotes, Fru-6P => UDP-GlcNAc (M00909)
UDP-MurNAc biosynthesis, Fru-6P => UDP-MurNAc (M00995)
UDP-Xyl/L-Ara biosynthesis, UDP-Glc => UDP-Xyl => UDP-L-Ala (M00997)
UDP-GlcA/GalA biosynthesis, UDP-Glc => UDP-GlcA => UDP-GalA (M00999)
UDP-MurNAc biosynthesis, anhMurNAc => UDP-MurNAc (M00996)
GDP-Man biosynthesis, Fru-6P => GDP-Man (M01000)
